Trehalose biosynthesis in Amaricoccus macauensis

Class: Glycan biosynthesis. Proteins placed by automatic annotation (unreviewed entries).

Member: trehalose-phosphatase (EC 3.1.3.12). Genes: HNP73_002314 (A0A840SPP8)
  alpha,alpha-trehalose 6-phosphate + H2O = alpha,alpha-trehalose + phosphate [RHEA:23420]
Other members. Genes: HNP73_004085 (A0A840SSH7)
